Organism: Mycolicibacterium phlei DSM 43239 = CCUG 21000. Proteins placed by automatic annotation (unreviewed entries).

Sub-pathway: S-adenosyl-L-methionine from L-methionine
Step 1 of 1: methionine adenosyltransferase (EC 2.5.1.6). Genes: metK (MPHL21000_04865, A0A5N5VDN3)
  L-methionine + ATP + H2O = S-adenosyl-L-methionine + phosphate + diphosphate [RHEA:21080]

Pathway: S-adenosyl-L-methionine biosynthesis (amino-acid biosynthesis) in Mycolicibacterium phlei DSM 43239 = CCUG 21000.
